Solute transport > carrier-mediated transport > CDF superfamily > CDF family
Beta vulgaris subsp. vulgaris, MapMan bin assignment (MapMan store resource 534)

Identifier: 24.2.9.2
Parent bin: Solute transport > carrier-mediated transport > CDF superfamily
Child terms with annotated genes: Solute transport > carrier-mediated transport > CDF superfamily > CDF family > iron/zinc cation transporter (Fe/Zn-CDF) (1); Solute transport > carrier-mediated transport > CDF superfamily > CDF family > manganese cation transporter (Mn-CDF) (4); Solute transport > carrier-mediated transport > CDF superfamily > CDF family > zinc cation transporter (Zn-CDF) (4); Solute transport > carrier-mediated transport > CDF superfamily > CDF family > metal cation transporter (1)

Solute transport > carrier-mediated transport > CDF superfamily > CDF family > iron/zinc cation transporter (Fe/Zn-CDF) (1):
- bv7_164060_wncp

Solute transport > carrier-mediated transport > CDF superfamily > CDF family > manganese cation transporter (Mn-CDF) (4):
- bv1_021200_scux
- bv2_037080_ecai
- bv3_069040_ryth
- bv4_071530_yiwe

Solute transport > carrier-mediated transport > CDF superfamily > CDF family > zinc cation transporter (Zn-CDF) (4):
- bv3_060140_qndu
- bv3_050360_rawz
- bv7_173140_eexc
- bv1_002100_xpwe

Solute transport > carrier-mediated transport > CDF superfamily > CDF family > metal cation transporter (1):
bv7_177660_mnog
